Dimethylallyl diphosphate biosynthesis in Ruegeria marina

Class: Isoprenoid biosynthesis. Proteins placed by automatic annotation (unreviewed entries).

Sub-pathway: dimethylallyl diphosphate from (2E)-4-hydroxy-3-methylbutenyl diphosphate
Step 1 of 1: 4-hydroxy-3-methylbut-2-enyl diphosphate reductase (EC 1.17.7.4). Genes: ispH (SAMN04488239_11698, A0A1G7BJU7)
  dimethylallyl diphosphate + 2 oxidized [2Fe-2S]-[ferredoxin] + H2O = (2E)-4-hydroxy-3-methylbut-2-enyl diphosphate + 2 reduced [2Fe-2S]-[ferredoxin] + 2 H(+) [RHEA:24825]
  isopentenyl diphosphate + 2 oxidized [2Fe-2S]-[ferredoxin] + H2O = (2E)-4-hydroxy-3-methylbut-2-enyl diphosphate + 2 reduced [2Fe-2S]-[ferredoxin] + 2 H(+) [RHEA:24488]

Sub-pathway: dimethylallyl diphosphate from isopentenyl diphosphate
Step 1 of 1: isopentenyl-diphosphate Delta-isomerase (EC 5.3.3.2). Genes: idi (SAMN04488239_11495, A0A1G7AHH5)
  isopentenyl diphosphate = dimethylallyl diphosphate [RHEA:23284]
